Organism: Kordia algicida OT-1. Proteins placed by automatic annotation (unreviewed entries).

Sub-pathway: GMP from XMP (L-Gln route)
Step 1 of 1: GMP synthase (glutamine-hydrolyzing) (EC 6.3.5.2). Genes: guaA (KAOT1_10906, A9E2T2)
  XMP + L-glutamine + ATP + H2O = GMP + L-glutamate + AMP + diphosphate + 2 H(+) [RHEA:11680]

Pathway: GMP biosynthesis (purine metabolism) in Kordia algicida OT-1.
